Pathway: Aminoacyl-tRNA biosynthesis - Legionella lytica
KEGG pathway lly00970
Organism: Legionella lytica (Prokaryotes > Bacteria > other Gammaproteobacteria > Legionella)
Derived from the reference map by orthology, which does not show that the pathway is active here.
Class: Genetic Information Processing > Translation

Reactions:
* L-Asparaginyl-tRNA(Asn) => L-Aspartyl-tRNA(Asn). L-Asparaginyl-tRNA(Asn) + L-Glutamate + Orthophosphate + ADP <=> L-Aspartyl-tRNA(Asn) + L-Glutamine + ATP + H2O (R04212, EC 6.3.5.6). Catalysed by aspartyl-tRNA(Asn)/glutamyl-tRNA(Gln) amidotransferase subunit A: gatA (J2N86_07500); aspartyl-tRNA(Asn)/glutamyl-tRNA(Gln) amidotransferase subunit B: gatB (J2N86_07495); aspartyl-tRNA(Asn)/glutamyl-tRNA(Gln) amidotransferase subunit C: gatC (J2N86_07505).
* Glutaminyl-tRNA => L-Glutamyl-tRNA(Gln). Glutaminyl-tRNA + L-Glutamate + Orthophosphate + ADP <=> L-Glutamyl-tRNA(Gln) + L-Glutamine + ATP + H2O (R03905, EC 6.3.5.7). Catalysed by aspartyl-tRNA(Asn)/glutamyl-tRNA(Gln) amidotransferase subunit A: gatA; aspartyl-tRNA(Asn)/glutamyl-tRNA(Gln) amidotransferase subunit B: gatB; aspartyl-tRNA(Asn)/glutamyl-tRNA(Gln) amidotransferase subunit C: gatC.
* L-Glutamate => L-Glutamyl-tRNA(Glu). tRNA(Glu) + L-Glutamate + ATP <=> L-Glutamyl-tRNA(Glu) + Diphosphate + AMP (R05578, EC 6.1.1.17). Catalysed by glutamyl-tRNA synthetase: gltX (J2N86_10530).

Other genes on the map:
* J2N86_02760: tRNA-Ala [K14218]
* J2N86_04875: tRNA-Ala [K14218]
* J2N86_10265: tRNA-Ala [K14218]
* J2N86_12350: tRNA-Ala [K14218]
* J2N86_06070: tRNA-Arg [K14219]
* J2N86_07675: tRNA-Arg [K14219]
* J2N86_09575: tRNA-Arg [K14219]
* J2N86_10170: tRNA-Arg [K14219]
* J2N86_13160: tRNA-Asn [K14220]
* J2N86_10115: tRNA-Asp [K14221]
* J2N86_10125: tRNA-Asp [K14221]
* J2N86_04560: tRNA-Cys [K14222]
* J2N86_03350: tRNA-Gln [K14223]
* J2N86_10255: tRNA-Glu [K14224]
* J2N86_10260: tRNA-Glu [K14224]
* J2N86_01335: tRNA-Gly [K14225]
* J2N86_04555: tRNA-Gly [K14225]
* J2N86_10165: tRNA-His [K14226]
* J2N86_01310: tRNA-Ile [K14227]
* J2N86_04565: tRNA-Leu [K14228]
* J2N86_10160: tRNA-Leu [K14228]
* J2N86_11230: tRNA-Leu [K14228]
* J2N86_12530: tRNA-Leu [K14228]
* J2N86_13445: tRNA-Leu [K14228]
* J2N86_06075: tRNA-Lys [K14229]
* J2N86_06080: tRNA-Lys [K14229]
* J2N86_04260: tRNA-Ile [K14230]
* J2N86_07165: tRNA-Met [K14230]
* J2N86_12455: tRNA-Met [K14230]
* J2N86_10610: tRNA-Phe [K14231]
* J2N86_04910: tRNA-Pro [K14232]
* J2N86_10175: tRNA-Pro [K14232]
* J2N86_07680: tRNA-Ser [K14233]
* J2N86_10090: tRNA-Ser [K14233]
* J2N86_11725: tRNA-Ser [K14233]
* J2N86_01325: tRNA-Thr [K14234]
* J2N86_01340: tRNA-Thr [K14234]
* J2N86_06345: tRNA-Thr [K14234]
* J2N86_01350: tRNA-Trp [K14235]
* J2N86_01330: tRNA-Tyr [K14236]
* J2N86_02890: tRNA-Val [K14237]
* J2N86_10120: tRNA-Val [K14237]
* J2N86_10130: tRNA-Val [K14237]
